Glutamate metabolism in Photobacterium proteolyticum 13 12
Subsystem of EMBL GEMs Photobacterium proteolyticum 13 12, a genome-scale metabolic model of Photobacterium proteolyticum 13 12. It holds 5 reactions and 13 genes.
The model file names no subsystems; reactions are grouped by the subsystem or pathway that their identifiers have in BiGG, VMH, KEGG or MetaCyc, so a group may be only a fragment of its pathway.

- L-Glutamine + H2O → L-Glutamate + Ammonium in the periplasm. Glutaminase (EC 6.3.5.5), encoded by WP_075764890.1.
- ATP + L-Glutamate + Ammonium → ADP + L-Glutamine + H+ + Phosphate in the cytosol. Glutamine synthetase (EC 6.3.1.2), encoded by WP_075762176.1.
- L-Glutamine + H2O → L-Glutamate + Ammonium in the cytosol. Glutaminase (EC 6.3.5.5), encoded by WP_075763166.1 or WP_083651954.1.
- L-Glutamate + H2O + Nicotinamide adenine dinucleotide → 2-Oxoglutarate + H+ + Nicotinamide adenine dinucleotide - reduced + Ammonium in the cytosol. Glutamate dehydrogenase  NAD (EC 1.4.1.4), encoded by WP_075767040.1 or WP_075767985.1 or WP_083652071.1.
- 2-Oxoglutarate + L-Glutamine + H+ + Nicotinamide adenine dinucleotide phosphate - reduced → 2 L-Glutamate + Nicotinamide adenine dinucleotide phosphate in the cytosol. Glutamate synthase (NADPH) (EC 1.4.1.13), encoded by (WP_075762583.1 and WP_075762584.1) or (WP_075762585.1 and WP_075762586.1) or (WP_075765089.1 and WP_075767603.1).